Organism: Vitis vinifera
Source: GrapeCyc enzyme list, placed on PMN pathways by enzyme name (computationally predicted pathway/genome database)

Reaction steps:
1. NAD+ + NADPH <=> NADH + NADP+ (EC 1.6.1.2, 1.6.1.1, 1.6.1.3)
   no enzyme is linked to this step in the database
   follows step 3
2. NAD+ + ATP => H+ + NADP+ + ADP (EC 2.7.1, 2.7.1.23)
   enzyme: NAD kinase, encoded by Vitvi19g00029, Vitvi06g00236, Vitvi18g00226
   follows step 3
3. NADP+ + H2O => NAD+ + phosphate (EC 3.1.3.108; location: periplasm (sensu Gram-negative Bacteria), cytosol)
   no enzyme is linked to this step in the database
   follows step 1
4. 4 H+ [out] + NAD+ [in] + a ubiquinol <=> 5 H+ [in] + NADH [in] + a ubiquinone (EC 7.1.1.2; location: inner membrane (sensu Gram-negative Bacteria))
   enzyme: NADH:ubiquinone oxidoreductase, encoded by Vitvi07g01947, Vitvi10g00399, Vitvi13g01028, Vitvi10g04257, Vitvi10g04258, Vitvi00g04582, Vitvi19g04547, Vitvi19g04548, Vitvi06g00946, Vitvi12g00641, Vitvi12g00642, Vitvi06g01751
   enzyme: NADH:ubiquinone oxidoreductase (H+-transporting), encoded by Vitvi17g00099, Vitvi18g00981, Vitvi01g01670, Vitvi17g00327, Vitvi12g04363, Vitvi08g01676, Vitvi08g01859, Vitvi03g01892, Vitvi01g02269, Vitvi08g04019, Vitvi01g02305, Vitvi01g02318, Vitvi01g04133, Vitvi09g02052, Vitvi09g02058, Vitvi09g02081, Vitvi09g02087, Vitvi09g02090, Vitvi04g00067, Vitvi19g00503, Vitvi19g00620, Vitvi13g01333, Vitvi13g01354, Vitvi13g01408, Vitvi10g04002, Vitvi00g00610, Vitvi00g00614, Vitvi00g00974, Vitvi00g04208, Vitvi00g04220, Vitvi19g02269, Vitvi00g04419, Vitvi00g04435, Vitvi00g04448, Vitvi05g00005, Vitvi00g04717, Vitvi11g01608, Vitvi00g04781, Vitvi13g04316, Vitvi16g01134, Vitvi13g04492, Vitvi14g01002, Vitvi14g01032, Vitvi04g01325, Vitvi02g04203, Vitvi16g00151, Vitvi06g01962, Vitvi12g01241, Vitvi07g00045, Vitvi07g00693, Vitvi03g00332, Vitvi07g00742, Vitvi07g01570, Vitvi01g00936
5. NADH + ATP => H+ + NADPH + ADP (EC 2.7.1, 2.7.1.86)
   no enzyme is linked to this step in the database
   follows step 6
6. NADPH + H2O => NADH + phosphate (EC 3.1.3)
   no enzyme is linked to this step in the database
   follows step 4

Genes (69): Vitvi19g00029, Vitvi06g00236, Vitvi18g00226, Vitvi07g01947, Vitvi17g00099, Vitvi18g00981, Vitvi01g01670, Vitvi17g00327, Vitvi12g04363, Vitvi08g01676, Vitvi08g01859, Vitvi03g01892, Vitvi01g02269, Vitvi08g04019, Vitvi01g02305, Vitvi01g02318, Vitvi01g04133, Vitvi09g02052, Vitvi09g02058, Vitvi09g02081, Vitvi09g02087, Vitvi09g02090, Vitvi04g00067, Vitvi10g00399, Vitvi13g01028, Vitvi19g00503, Vitvi19g00620, Vitvi13g01333, Vitvi13g01354, Vitvi13g01408, Vitvi10g04002, Vitvi00g00610, Vitvi00g00614, Vitvi00g00974, Vitvi10g04257, Vitvi10g04258, Vitvi00g04208, Vitvi00g04220, Vitvi19g02269, Vitvi00g04419, Vitvi00g04435, Vitvi00g04448, Vitvi00g04582, Vitvi19g04547, Vitvi19g04548, Vitvi05g00005, Vitvi00g04717, Vitvi11g01608, Vitvi00g04781, Vitvi13g04316, Vitvi16g01134, Vitvi13g04492, Vitvi14g01002, Vitvi14g01032, Vitvi04g01325, Vitvi02g04203, Vitvi16g00151, Vitvi06g00946, Vitvi12g00641, Vitvi12g00642, Vitvi06g01751, Vitvi06g01962, Vitvi12g01241, Vitvi07g00045, Vitvi07g00693, Vitvi03g00332, Vitvi07g00742, Vitvi07g01570, Vitvi01g00936

The pathway described above is: NAD/NADH phosphorylation and dephosphorylation

Identifier: PWY-5083
Pathway class: NAD Metabolism
Linked pathways: NAD+ -> NAD de novo biosynthesis I (from aspartate)
Evidence in the reference record: computational

Summary (from the reference record of this pathway):
General Background The pyridine nucleotides coenzymes NAD and NADP are omnipresent in all living organisms and are involved in a vast amount of reactions with an enormous variety of corresponding enzymes (>17% of all classified enzymes). The majority of these enzymes exhibit absolute stereospecificity, and use the coenzymes as acceptors for a hydride ion (H-) or an equivalent thereof originating from the reaction substrate. In most cases there is a specific interaction between the enzyme and the coenzyme, causing a change in the coenzyme stereochemistry. Based on this fact the pyridine nucleotide coenzymes are sometimes referred to as "cosubstrates" [PMID 3157549]. The dynamics and regulative aspects of both phosphorylation and desphosphorylation of NAD and NADH are not well understood. Whereas the importance of e.g. NAD(H) and NADP(H) is obvious through their close involvement in energy metabolism and reductive biosynthesis, their interconversion and the role of some of the participating enzymes requires further research. About This Pathway NAD kinases are found in all organisms indicating a crucial role for this enzyme. The enzymes have been discussed in the context of maintaining a physiological balance of reactive oxygen species (ROS) generated in mitochondria [PMID 15247403], where significant changes in the NADP+/NAD+ ratio arte observed upon oxidative stress [PMID 11337409]. On the other side a novel NADH kinase has been identified in Arabidopsis which is not associated with mitochondria and related metabolic processes. This NADH kinase has been discussed in connection with an increased metabolic flexibility of nicotinamide metabolism by uncoupling NADP+ synthesis from the redox status of the corresponding pool. However, further research is required to precisely describe its physiological role in the cell [PMID 15347288]. The interconversion of NAD+ to NAD(H) can be performed by two enzymes that are included in this pathway, the NAD(P) transhydrogenase (E.C. 1.6.1.1) where another pyridine nucleotide redox carrier is the acceptor of the hydride ion [PMID 10548498], and the NADH-ubiquinone oxidoreductase (E.C. 1.6.5.3), (also referred to as complex I), which couples oxidation of NAD(H) to the reduction of ubiquinone (and vice versa) [PMID 12837548]. The hydrolysis of NADP and NADPH in plants is carried out by corresponding phosphatases in dependence on the plant developmental stages and metabolic requirements. The NADP phosphatase activity correlates with the dormancy state of Avena sativa caryopses being involved in the maintenance of steady ratios of NADP and NADPH during seed imbibition, in spite of likewise increased NAD kinase activities [PMID 10944152]. While all of the processes and reactions mentioned so far are universal, the last two enzymes in this pathway have been described only in certain eukaryotic organisms. NADH kinase has been described only in green plants and several yeast species [PMID 15347288, 642063, 642066], and NADPH phosphatase was described only in Zea mays [PMID 16658848].
